MapMan bin: Redox homeostasis > reactive oxygen-induced signalling > NADPH-oxidase activity > NADPH-oxidase *(RbohA/B/++)
Species: Solanum tuberosum
Database: MapMan bin assignment (Mercator4 v7, UniTato)
Identifier: 9.6.1.1
Parent bin: Redox homeostasis > reactive oxygen-induced signalling > NADPH-oxidase activity

Genes assigned to this bin (11):
- Soltu.DM.07G013300
- Soltu.DM.06G031030
- Soltu.DM.05G014560
- Soltu.DM.08G028440
- Soltu.DM.01G039320
- PGSC0003DMG400025701
- Soltu.DM.06G024580
- Soltu.DM.05G015750
- Soltu.DM.06G024560
- Soltu.DM.11G026220
- Soltu.DM.03G032210
